Organism: Mus musculus (translated from human by orthology)

Regulation collected from pathway and interaction resources:
Smo (Protein smoothened) activates [this gene product] [SIGNOR; PMID 16885213, 23074268]
Rgs9 (Regulator of G protein signaling 9) activates (majority of sources) or inhibits [this gene product] [HPRD, KEGG, Wang; PMID 12119397]
Rho (Rhodopsin) activates [this gene product] [KEGG, SIGNOR; PMID 8673138]
Src (Proto-oncogene tyrosine-protein kinase Src) acts on [this gene product] [dbPTM; PMID 11032890]
Signalling regulators without a cited paper, each activates [this gene product]: Gnb5, Rgs9bp [Wang]
Phosphorylation at Tyr142 by Src [dbPTM; PMID 11032890]
Binding partners, no direction known: Gnb2 [Cui2007, Wang]; Gngt2 [Cui2007, Wang]; Rgs16 [HINT, HPRD; PMID 10878019, 8917514]

Target: Gnat1
Identifier: P20612
Protein name: Guanine nucleotide-binding protein G(t) subunit alpha-1